Glycolysis in Phocaeicola salanitronis DSM 18170

Genome GCF_000190575.1 (Bacteroidota); 11 of 18 orthologous groups present.

- Pgi, Glucose-6-phosphate isomerase (COG0166; EC 5.3.1.9): BACSA_RS00980 (WP_013616263.1, 449 aa)
  alpha-D-glucose 6-phosphate = beta-D-fructose 6-phosphate
- PfkA, 6-phosphofructokinase, ATP- or PPi-dependent (COG0205; EC 2.7.1.11;EC 2.7.1.90): BACSA_RS04955 (WP_013617020.1, 547 aa), BACSA_RS11860 (WP_013618336.1, 336 aa), BACSA_RS16615 (WP_013619179.1, 326 aa), BACSA_RS16845 (WP_013619221.1, 326 aa)
  beta-D-fructose 6-phosphate + ATP = beta-D-fructose 1,6-bisphosphate + ADP + H(+); beta-D-fructose 6-phosphate + diphosphate = beta-D-fructose 1,6-bisphosphate + phosphate + H(+)
- RbsK, 6-phosphofructokinase, ribokinase family (COG0524; EC 2.7.1.11): BACSA_RS04010 (WP_013616837.1, 308 aa), BACSA_RS08610 (WP_013617724.1, 346 aa), BACSA_RS12135 (WP_013618386.1, 307 aa), BACSA_RS14290 (WP_013618745.1, 298 aa), BACSA_RS17955 (WP_013619441.1, 340 aa)
  beta-D-fructose 6-phosphate + ATP = beta-D-fructose 1,6-bisphosphate + ADP + H(+)
- Fba, Fructose bisphosphate aldolase, class II (COG0191; EC 4.1.2.13): BACSA_RS09420 (WP_013617876.1, 334 aa)
  beta-D-fructose 1,6-bisphosphate = D-glyceraldehyde 3-phosphate + dihydroxyacetone phosphate
- TpiA, Triosephosphate isomerase (COG0149; EC 5.3.1.1): BACSA_RS12500 (WP_013618452.1, 251 aa)
  D-glyceraldehyde 3-phosphate = dihydroxyacetone phosphate
- GapA, Glyceraldehyde-3-phosphate dehydrogenase (COG0057; EC 1.2.1.12): BACSA_RS07180 (WP_013617444.1, 336 aa)
  D-glyceraldehyde 3-phosphate + phosphate + NAD(+) = (2R)-3-phospho-glyceroyl phosphate + NADH + H(+)
- Pgk, 3-phosphoglycerate kinase (COG0126; EC 2.7.2.3): BACSA_RS00170 (WP_013616108.1, 417 aa)
  (2R)-3-phosphoglycerate + ATP = (2R)-3-phospho-glyceroyl phosphate + ADP
- GpmI, Phosphoglycerate mutase, BPG-independent (COG0696; EC 5.4.2.12): BACSA_RS08005 (WP_013617602.1, 505 aa)
  (2R)-2-phosphoglycerate = (2R)-3-phosphoglycerate
- ApgM, Phosphoglycerate mutase, BPG-independent, archaeal type (COG3635; EC 5.4.2.12): BACSA_RS06890 (WP_013617383.1, 403 aa)
  (2R)-2-phosphoglycerate = (2R)-3-phosphoglycerate
- Eno, Enolase (COG0148; EC 4.2.1.11): BACSA_RS11385 (WP_013618244.1, 426 aa)
  (2R)-2-phosphoglycerate = phosphoenolpyruvate + H2O
- PykF, Pyruvate kinase (COG0469; EC 2.7.1.40): BACSA_RS12310 (WP_013618416.1, 486 aa)
  pyruvate + ATP = phosphoenolpyruvate + ADP + H(+)
Not found in this genome: Glk (COG0837), Hxk (COG5026), OxdD (COG2140), Pfk2 (COG4809), Fba1 (COG3588), FbaB (COG1830), GpmA (COG0588)
